Organism: Eragrostis curvula
Source: MapMan bin assignment (PLAZA 5.0)

Genes assigned to this bin (7):
EJB05_17537, EJB05_17723, EJB05_21345, EJB05_21351, EJB05_30722, EJB05_35727, EJB05_55628

MapMan bin: Protein modification > phosphorylation > TKL protein kinase superfamily > receptor-like protein kinase (RLCK-V)
Identifier: 18.4.1.35
Parent bin: Protein modification > phosphorylation > TKL protein kinase superfamily
